Organism: Pseudolabrys taiwanensis. Proteins placed by automatic annotation (unreviewed entries).

Member: 3-deoxy-8-phosphooctulonate synthase (EC 2.5.1.55). Genes: kdsA (DW352_04645, A0A345ZSH1)
  D-arabinose 5-phosphate + phosphoenolpyruvate + H2O = 3-deoxy-alpha-D-manno-2-octulosonate-8-phosphate + phosphate [RHEA:14053]

Pathway: lipopolysaccharide biosynthesis (bacterial outer membrane biogenesis) in Pseudolabrys taiwanensis.
